Serine biosynthesis in Thermobispora bispora DSM 43833

Genome GCF_000092645.1 (Actinomycetota); 4 of 4 orthologous groups present.

- SerA, Phosphoglycerate dehydrogenase (COG0111; EC 1.1.1.95): TBIS_RS07880 (WP_013131829.1, 332 aa), TBIS_RS12060 (WP_013132671.1, 326 aa), TBIS_RS13940 (WP_013133046.1, 529 aa), TBIS_RS13985 (WP_013133055.1, 308 aa)
  (2R)-3-phosphoglycerate + NAD(+) = 3-phosphooxypyruvate + NADH + H(+)
- SerC, Phosphoserine aminotransferase (COG1932; EC 2.6.1.52): TBIS_RS02595 (WP_013130779.1, 370 aa)
  (1) O-phospho-L-serine + 2-oxoglutarate = 3-phosphooxypyruvate + L-glutamate. (2) 4-(phosphooxy)-L-threonine + 2-oxoglutarate = (R)-3-hydroxy-2-oxo-4-phosphooxybutanoate + L-glutamate
- SerB, Phosphoserine phosphatase (COG0560; EC 3.1.3.3): TBIS_RS01135 (WP_013130490.1, 406 aa), TBIS_RS01290 (WP_013130520.1, 286 aa)
  (1) O-phospho-L-serine + H2O = L-serine + phosphate. (2) O-phospho-D-serine + H2O = D-serine + phosphate
- GlyA, Glycine/serine hydroxymethyltransferase (COG0112; EC 2.1.2.1): TBIS_RS11110 (WP_013132485.1, 420 aa)
  (6R)-5,10-methylene-5,6,7,8-tetrahydrofolate + glycine + H2O = (6S)-5,6,7,8-tetrahydrofolate + L-serine
